Organism: Flavobacterium fryxellicola. Proteins placed by automatic annotation (unreviewed entries).

Member: long-chain-fatty-acyl-CoA reductase (EC 1.2.1.50). Genes: FBFR_11975 (A0A162P3I0)
  a long-chain fatty aldehyde + NADP(+) + CoA = a long-chain fatty acyl-CoA + NADPH + H(+) [RHEA:15437]

Pathway: fatty acid reduction for biolumincescence (lipid metabolism) in Flavobacterium fryxellicola.
